Organism: Comamonas antarctica. Proteins placed by automatic annotation (unreviewed entries).

Member: dTDP-4-dehydrorhamnose 3,5-epimerase (EC 5.1.3.13). Genes: rfbC (HUK68_02020, A0A6N1X1A6)
  dTDP-4-dehydro-6-deoxy-alpha-D-glucose = dTDP-4-dehydro-beta-L-rhamnose [RHEA:16969]
Member: dTDP-4-dehydrorhamnose reductase (EC 1.1.1.133). Genes: rfbD (HUK68_02010, A0A6N1X1Z7)
  dTDP-beta-L-rhamnose + NADP(+) = dTDP-4-dehydro-beta-L-rhamnose + NADPH + H(+) [RHEA:21796]

Pathway: dTDP-L-rhamnose biosynthesis (carbohydrate biosynthesis) in Comamonas antarctica.
